Organism: Zea mays CML322
Source: MaizeGDB_E2P2_CML322 E2P2 pathway table (computationally predicted pathway/genome database)

Steps:
1. coenzyme A + oxalate + ATP => oxalyl-CoA + diphosphate + AMP (EC 6.2.1.8)
   no enzyme is linked to this step in the database
2. H+ + oxalyl-CoA => CO2 + formyl-CoA (EC 4.1.1.8)
   enzyme: oxalyl-CoA decarboxylase, encoded by Zm00025ab349600
3. H2O + formyl-CoA => H+ + formate + coenzyme A (EC 3.1.2.10)
   no enzyme is linked to this step in the database
4. formate + NAD+ => CO2 + NADH (EC 1.17.1.9)
   enzyme: formate dehydrogenase, encoded by Zm00025ab055570, Zm00025ab201910, Zm00025ab231390, Zm00025ab396740, Zm00025ab400490, Zm00025ab422750

Genes (7): Zm00025ab349600, Zm00025ab055570, Zm00025ab201910, Zm00025ab231390, Zm00025ab396740, Zm00025ab400490, Zm00025ab422750

The pathway described above is: oxalate degradation VI

Identifier: PWY-7985
Pathway class: Oxalate Degradation
Evidence in the reference record: computational

Summary (from the reference record of this pathway):
Oxalate is the most oxidized two-carbon compound. It is made in high concentrations by some plants and fungi and can reach high micromolar concentrations in soil. Oxalate is toxic to mammals but is metabolized by many bacteria and plants by various pathways. In high concentrations, it causes death in humans and animals because of its corrosive effects, while smaller amounts can cause various pathological disorders, including hyperoxaluria, calcium oxalate stones, pyridoxine deficiency, and even renal failure. In oxalate-accumulating plants, calcium oxalate crystal accumulation occurs in specialized idioblast cells. The crystals are thought to deter herbivore feeding [PMID 16514014] and may also serve a role in regulating free calcium levels [PMID 15862089]. EC 6.2.1.8, oxalate—CoA ligase, the key enzyme in this pathway, was originally reported from extracts of seeds from peas [PMID 13705596, 16655888] and eventually also from lupin, pumpkin and wheat germ [PMID 4288975]. The AAE3 gene that encodes the enzyme in Arabidopsis thaliana was discovered many years later. Assays with several carboxylic and fatty acids yielded very low activity, indicating that the enzyme is highly specific for oxalate. Two mutant strains were shown to have three-fold higher levels of oxalate compared with the wild type and to have reduced and delayed germination, indicating that the enzyme is required in Arabidopsis for oxalate degradation [PMID 22447686]. Studies of the orthologous enzyme from yeast suggested that the enzyme catalyzes the first step in an oxalate degradation pathway. Since no other oxalate degrading enzymes such as EC 4.1.1.2, oxalate decarboxylase, or EC 1.2.3.4, oxalate oxidase, have been found in yeast, the AAE3-dependent pathway of oxalate degradation may be the sole pathway of degrading oxalate to CO2 in yeast [PMID 24291261].
